# Lipopolysaccharide biosynthesis - Lysobacter soli
KEGG pathway lsol00540
Organism: Lysobacter soli (Prokaryotes > Bacteria > other Gammaproteobacteria > Lysobacter)
The steps and any description are KEGG's general ones. This genome's genes are matched to them by orthology.
Class: Metabolism > Glycan biosynthesis and metabolism

## KDO2-lipid A biosynthesis, Raetz pathway, LpxL-LpxM type (module M00060, partly present)
1) UDP-N-acetyl-alpha-D-glucosamine => UDP-3-O-(3-hydroxytetradecanoyl)-N-acetylglucosamine. (3R)-3-Hydroxytetradecanoyl-[acyl-carrier protein] + UDP-N-acetyl-alpha-D-glucosamine <=> Acyl-carrier protein + UDP-3-O-(3-hydroxytetradecanoyl)-N-acetylglucosamine (R04567, EC 2.3.1.129). Catalysed by UDP-N-acetylglucosamine acyltransferase: lpxA (GOY17_06045).
2) UDP-3-O-(3-hydroxytetradecanoyl)-N-acetylglucosamine => UDP-3-O-(3-hydroxytetradecanoyl)-D-glucosamine. UDP-3-O-(3-hydroxytetradecanoyl)-N-acetylglucosamine + H2O <=> UDP-3-O-(3-hydroxytetradecanoyl)-D-glucosamine + Acetate (R04587, EC 3.5.1.108). Catalysed by UDP-3-O-[3-hydroxymyristoyl] N-acetylglucosamine deacetylase: GOY17_03920.
3) UDP-3-O-(3-hydroxytetradecanoyl)-D-glucosamine => UDP-2,3-bis(3-hydroxytetradecanoyl)glucosamine. UDP-3-O-(3-hydroxytetradecanoyl)-D-glucosamine + (3R)-3-Hydroxytetradecanoyl-[acyl-carrier protein] <=> UDP-2,3-bis(3-hydroxytetradecanoyl)glucosamine + Acyl-carrier protein (R04550, EC 2.3.1.191). Catalysed by UDP-3-O-[3-hydroxymyristoyl] glucosamine N-acyltransferase: lpxD (GOY17_06055).
4) UDP-2,3-bis(3-hydroxytetradecanoyl)glucosamine => Lipid X. UDP-2,3-bis(3-hydroxytetradecanoyl)glucosamine + H2O <=> UMP + Lipid X (R04549, EC 3.6.1.54). Catalysed by UDP-2,3-diacylglucosamine hydrolase: lpxH (GOY17_05340).
5) UDP-2,3-bis(3-hydroxytetradecanoyl)glucosamine + Lipid X => Lipid A disaccharide. UDP-2,3-bis(3-hydroxytetradecanoyl)glucosamine + Lipid X <=> UDP + Lipid A disaccharide (R04606, EC 2.4.1.182). Catalysed by lipid-A-disaccharide synthase: lpxB (GOY17_06040).
6) Lipid A disaccharide => 2,3,2'3'-Tetrakis(3-hydroxytetradecanoyl)-D-glucosaminyl-1,6-beta-D-glucosamine 1,4'-bisphosphate. ATP + Lipid A disaccharide <=> ADP + 2,3,2'3'-Tetrakis(3-hydroxytetradecanoyl)-D-glucosaminyl-1,6-beta-D-glucosamine 1,4'-bisphosphate (R04657, EC 2.7.1.130). Catalysed by tetraacyldisaccharide 4'-kinase: GOY17_11270.
7) 2,3,2'3'-Tetrakis(3-hydroxytetradecanoyl)-D-glucosaminyl-1,6-beta-D-glucosamine 1,4'-bisphosphate => 3-Deoxy-D-manno-octulosonyl-lipid IV(A). 2,3,2'3'-Tetrakis(3-hydroxytetradecanoyl)-D-glucosaminyl-1,6-beta-D-glucosamine 1,4'-bisphosphate + CMP-3-deoxy-D-manno-octulosonate <=> 3-Deoxy-D-manno-octulosonyl-lipid IV(A) + CMP (R04658, EC 2.4.99.12). Catalysed by 3-deoxy-D-manno-octulosonic-acid transferase: GOY17_16335.
8) 3-Deoxy-D-manno-octulosonyl-lipid IV(A) => KDO2-lipid IVA. 3-Deoxy-D-manno-octulosonyl-lipid IV(A) + CMP-3-deoxy-D-manno-octulosonate <=> KDO2-lipid IVA + CMP (R05074, EC 2.4.99.13). Catalysed by 3-deoxy-D-manno-octulosonic-acid transferase: GOY17_16335.
9) KDO2-lipid IVA => Lauroyl-KDO2-lipid IV(A). Dodecanoyl-[acyl-carrier protein] + KDO2-lipid IVA <=> Lauroyl-KDO2-lipid IV(A) + Acyl-carrier protein (R05146, EC 2.3.1.241). Catalysed by Kdo2-lipid IVA lauroyltransferase/acyltransferase: GOY17_01530, lpxL (GOY17_16340), GOY17_11850.
10) Lauroyl-KDO2-lipid IV(A) => KDO2-lipid A. Reaction R05075. No gene is listed for this step.

## Further reactions
- 1-Dephospho-KDO2-lipid A => 1-PEtN-KDO2-lipid A. Phosphatidylethanolamine + 1-Dephospho-KDO2-lipid A <=> Diacylglycerol + 1-PEtN-KDO2-lipid A (R12202, EC 2.7.8.43). Catalysed by lipid A ethanolaminephosphotransferase: GOY17_07245.
- 4'-Dephosphorylated 1-PEtN-KDO-lipid A => H. pylori KDO-lipid A. 4'-Dephosphorylated 1-PEtN-KDO-lipid A + H2O <=> H. pylori KDO-lipid A + (R)-3-(Tetradecanoyloxy)hexadecanoic acid (R12204, EC 3.1.1.-). Catalysed by lipid A 3-O-deacylase: GOY17_06300.
- 3-Deoxy-D-manno-octulosonyl-lipid IV(A) => 4-O-Phospho-alpha-Kdo-(2->6)-lipid IVA. 3-Deoxy-D-manno-octulosonyl-lipid IV(A) + ATP <=> 4-O-Phospho-alpha-Kdo-(2->6)-lipid IVA + ADP (R09767, EC 2.7.1.166). Catalysed by 3-deoxy-D-manno-octulosonic acid kinase: GOY17_12740.
- KDO2-lipid A => KDO2-lipid A 1-(2-aminoethyl diphosphate). Phosphatidylethanolamine + KDO2-lipid A <=> Diacylglycerol + KDO2-lipid A 1-(2-aminoethyl diphosphate) (R11555, EC 2.7.8.43). Catalysed by lipid A ethanolaminephosphotransferase: GOY17_07245.
- KDO2-lipid A 1-(2-aminoethyl diphosphate) => KDO2-lipid A 1,4'-bis(2-aminoethyl diphosphate). Phosphatidylethanolamine + KDO2-lipid A 1-(2-aminoethyl diphosphate) <=> Diacylglycerol + KDO2-lipid A 1,4'-bis(2-aminoethyl diphosphate) (R11557, EC 2.7.8.43). Catalysed by lipid A ethanolaminephosphotransferase: GOY17_07245.
- KDO2-lipid A => 3'-O-Deacylated KDO2-lipid A. KDO2-lipid A + H2O <=> 3'-O-Deacylated KDO2-lipid A + (R)-3-(Tetradecanoyloxy)tetradecanoic acid (R12196, EC 3.1.1.-). Catalysed by lipid A 3-O-deacylase: GOY17_06300.
- KDO2-lipid A => (S)-2-Hydroxymyristate-modified lipid A. KDO2-lipid A + 2-Oxoglutarate + Oxygen <=> (S)-2-Hydroxymyristate-modified lipid A + Succinate + CO2 (R12210, EC 1.14.11.-). Catalysed by beta-hydroxylase: lpxO (GOY17_03760).
- D-Arabinose 5-phosphate => 3-Deoxy-D-manno-octulosonate 8-phosphate. 3-Deoxy-D-manno-octulosonate 8-phosphate + Orthophosphate <=> Phosphoenolpyruvate + D-Arabinose 5-phosphate + H2O (R03254, EC 2.5.1.55). Catalysed by 2-dehydro-3-deoxyphosphooctonate aldolase (KDO 8-P synthase): kdsA (GOY17_05595).
- 3-Deoxy-D-manno-octulosonate 8-phosphate => 3-Deoxy-D-manno-octulosonate. 3-Deoxy-D-manno-octulosonate 8-phosphate + H2O <=> 3-Deoxy-D-manno-octulosonate + Orthophosphate (R03350, EC 3.1.3.45). Catalysed by 3-deoxy-D-manno-octulosonate 8-phosphate phosphatase (KDO 8-P phosphatase): GOY17_14650.
- 3-Deoxy-D-manno-octulosonate => CMP-3-deoxy-D-manno-octulosonate. CTP + 3-Deoxy-D-manno-octulosonate <=> Diphosphate + CMP-3-deoxy-D-manno-octulosonate (R03351, EC 2.7.7.38). Catalysed by 3-deoxy-manno-octulosonate cytidylyltransferase (CMP-KDO synthetase): kdsB (GOY17_11265).
- Sedoheptulose 7-phosphate <=> D-glycero-beta-D-manno-Heptose 7-phosphate (R05645, EC 5.3.1.28). Catalysed by D-sedoheptulose 7-phosphate isomerase: GOY17_03455.
- D-glycero-beta-D-manno-Heptose 1,7-bisphosphate => D-glycero-beta-D-manno-Heptose 1-phosphate. D-glycero-beta-D-manno-Heptose 1,7-bisphosphate + H2O <=> D-glycero-beta-D-manno-Heptose 1-phosphate + Orthophosphate (R05647, EC 3.1.3.82). Catalysed by D-glycero-D-manno-heptose 1,7-bisphosphate phosphatase: gmhB (GOY17_03465).
- Sedoheptulose 7-phosphate <=> D-glycero-alpha-D-manno-Heptose 7-phosphate (R09769, EC 5.3.1.28). Catalysed by D-sedoheptulose 7-phosphate isomerase: GOY17_03455.
- D-glycero-alpha-D-manno-Heptose 7-phosphate => D-glycero-alpha-D-manno-Heptose 1,7-bisphosphate. D-glycero-alpha-D-manno-Heptose 7-phosphate + ATP <=> D-glycero-alpha-D-manno-Heptose 1,7-bisphosphate + ADP (R09770, EC 2.7.1.168). Catalysed by D-glycero-alpha-D-manno-heptose-7-phosphate kinase: GOY17_03450.
- D-glycero-alpha-D-manno-Heptose 1,7-bisphosphate => D-glycero-alpha-D-manno-Heptose 1-phosphate. D-glycero-alpha-D-manno-Heptose 1,7-bisphosphate + H2O <=> D-glycero-alpha-D-manno-Heptose 1-phosphate + Orthophosphate (R09771, EC 3.1.3.83). Catalysed by D-glycero-D-manno-heptose 1,7-bisphosphate phosphatase: gmhB.
- Octadecanoyl-[acyl-carrier protein] + H. pylori KDO2-lipid IVA <=> Stearoyl-KDO2-lipid IVA + Acyl-carrier protein (R12193, EC 2.3.1.-). Catalysed by Kdo2-lipid IVA lauroyltransferase/acyltransferase: GOY17_01530, lpxL, GOY17_11850.
- D-Arabinose 5-phosphate <=> D-Ribulose 5-phosphate (R01530, EC 5.3.1.13). Catalysed by arabinose-5-phosphate isomerase: GOY17_14645.
- 3-Deoxy-D-manno-octulosonyl-lipid IV(A) + CMP-3-deoxy-D-manno-octulosonate <=> Di[3-deoxy-D-manno-octulosonyl]-lipid IV(A) + CMP (R06285, EC 2.4.99.13). Catalysed by 3-deoxy-D-manno-octulosonic-acid transferase: GOY17_16335.
- D-glycero-alpha-D-manno-Heptose 1-phosphate + GTP <=> GDP-D-glycero-alpha-D-manno-heptose + Diphosphate (R09772, EC 2.7.7.71). Catalysed by D-glycero-alpha-D-manno-heptose 1-phosphate guanylyltransferase: GOY17_03460.
